Organism: Zoysia japonica ssp. nagirizaki
Source: MapMan bin assignment (PLAZA 5.0)

Genes assigned to this bin (2):
- Zjn_sc00004.1.g10430.1.sm.mkhc
- Zjn_sc00023.1.g03660.1.am.mkhc

MapMan bin: Photosynthesis > photorespiration > glycine decarboxylase complex > aminomethyltransferase component T-protein
Identifier: 1.3.4.2
Parent bin: Photosynthesis > photorespiration > glycine decarboxylase complex
